One subsystem of Path2Models BMID000000141145, a genome-scale metabolic model of Tetrahymena thermophila (strain SB210): 11 reactions and 8 genes.
The model assigns no subsystems; reactions are grouped by the KEGG pathway of their KEGG reaction, so a group may be only a fragment of its pathway. Arrows are two-way because the pipeline did not curate directions.

reaction | equation | compartment | EC | gene rule | PMID
R07486 | 2 H(+) + 5-dehydroavenasterol <-> avenasterol | intracellular | 1.14.21.6, 1.3.3.- | TTHERM_00758950 or TTHERM_01194720 | -
5alpha-cholest-7-en-3beta-ol, NADH:oxygen 5-oxidoreductase | 2 H2O + cholesta-5,7-dien-3beta-ol + NAD(+) <-> H(+) + NADH(2-) + dioxygen + 5alpha-cholest-7-en-3beta-ol | intracellular | 1.14.21.6 | TTHERM_00758950 or TTHERM_01194720 | -
5alpha-cholest-7-en-3beta-ol, NADPH:oxygen 5-oxidoreductase | 2 H2O + NADP(+) + cholesta-5,7-dien-3beta-ol <-> H(+) + dioxygen + NADPH + 5alpha-cholest-7-en-3beta-ol | intracellular | 1.14.21.6, 1.3.3.2 | TTHERM_00758950 or TTHERM_01194720 | -
R07509 | 4 H2O + 4α-carboxy-4β-methyl-5α-cholesta-8,24-dien-3β-ol + 3 NADP(+) <-> 2 H(+) + 3 dioxygen + 3 NADPH + 14-demethyllanosterol | intracellular | 1.14.13.72 | TTHERM_00348230 | -
4,4-dimethyl-5a-cholesta-8,24-dien-3b-ol:NADP+ D14-oxidoreductase | H(+) + 4,4-dimethyl-5alpha-cholesta-8,14,24-trien-3beta-ol + NADPH <-> NADP(+) + 14-demethyllanosterol | intracellular | 1.3.1.70 | TTHERM_00394500 | -
5alpha-cholest-7-en-3beta-ol, NAD(P)H:oxygen 5-oxidoreductase | H(+) + ergosta-5,7,24(28)-trien-3beta-ol + NADPH <-> NADP(+) + episterol | intracellular | 1.14.21.6 | TTHERM_00758950 or TTHERM_01194720 | -
R07491 | episterol <-> ergosta-5,7,24(28)-trien-3beta-ol | intracellular | 1.14.21.6 | TTHERM_00758950 or TTHERM_01194720 | -
R07483 | H(+) + NADPH + 4α-methyl-5α-ergosta-8,14,24(28)-trien-3β-ol <-> NADP(+) + 4α-methyl-5α-ergosta-8,24-dien-3β-ol | intracellular | 1.3.1.70 | TTHERM_00394500 | -
presqualene-diphosphate diphosphate-lyase (reducing, squalene-forming) | H(+) + presqualene diphosphate + NADPH <-> diphosphate(3-) + squalene + NADP(+) | intracellular | 1.3.1.-, 1.3.1.96, 2.5.1.21 | TTHERM_00382150 | -
farnesyl-diphosphate:farnesyl-diphosphate farnesyltransferase | 2 Farnesyl diphosphate <-> diphosphate(3-) + presqualene diphosphate | intracellular | 2.5.1.-, 2.5.1.103, 2.5.1.21, 2.5.1.96 | TTHERM_00382150 | -
Acyl-CoA:cholesterol O-acyltransferase | cholesterol + acyl-CoA <-> CoA + cholesterol ester | intracellular | 2.3.1.26 | TTHERM_00046260 or TTHERM_00732710 or TTHERM_00895740 | -

Genes: TTHERM_00758950, TTHERM_01194720, TTHERM_00394500, TTHERM_00348230, TTHERM_00046260, TTHERM_00732710, TTHERM_00895740, TTHERM_00382150

Subsystem: Steroid biosynthesis